Organism: Sequoiadendron giganteum
Source: MapMan bin assignment (PLAZA 5.0)

NAD-dependent glycerol-3-phosphate dehydrogenase (1):
SEGI_29915

Glycerol-3-phosphate acyltransferase (8):
SEGI_00394, SEGI_05728, SEGI_07250, SEGI_09475, SEGI_11226, SEGI_27922, SEGI_34362, SEGI_36290

Glycerol-3-phosphate acyltransferase (2):
SEGI_03808, SEGI_35719

Lysophosphatidate acyltransferase (5):
SEGI_31677, SEGI_02484, SEGI_32300, SEGI_00577, SEGI_40452

MapMan bin: Lipid metabolism > glycerolipid biosynthesis > phosphatidate > endoplasmic reticulum phosphatidate biosynthesis
Identifier: 5.2.1.2
Parent bin: Lipid metabolism > glycerolipid biosynthesis > phosphatidate
Child terms with annotated genes: Lipid metabolism > glycerolipid biosynthesis > phosphatidate > endoplasmic reticulum phosphatidate biosynthesis > NAD-dependent glycerol-3-phosphate dehydrogenase (1); Lipid metabolism > glycerolipid biosynthesis > phosphatidate > endoplasmic reticulum phosphatidate biosynthesis > glycerol-3-phosphate acyltransferase (GPAT4-8) (8); Lipid metabolism > glycerolipid biosynthesis > phosphatidate > endoplasmic reticulum phosphatidate biosynthesis > glycerol-3-phosphate acyltransferase (GPAT9) (2); Lipid metabolism > glycerolipid biosynthesis > phosphatidate > endoplasmic reticulum phosphatidate biosynthesis > lysophosphatidate acyltransferase (LPAT) (5)
